Organism: Actinidia chinensis
Source: PlantRegMap
Method: promoter scan with the factor's binding motif, no further support

Genes with the motif in their promoter (709):
Achn007181, Achn156811, Achn047681, Achn078871, Achn080631, Achn299571, Achn294011, Achn315841, Achn056801, Achn131691, Achn075431, Achn063491, Achn224801, Achn337081, Achn317371, Achn300551, Achn122861, Achn222401, Achn197101, Achn367031, Achn190811, Achn209011, Achn235461, Achn183841, Achn041651,
Achn183441, Achn132581, Achn125301, Achn061431, Achn092741, Achn329021, Achn128221, Achn225261, Achn389071, Achn360961, Achn076081, Achn007691, Achn232381, Achn048711, Achn376061, Achn255141, Achn137641, Achn131061, Achn382901, Achn376971, Achn222631, Achn007861, Achn168821, Achn011101, Achn132891,
Achn163951, Achn035941, Achn068741, Achn218321, Achn378011, Achn307031, Achn269341, Achn208891, Achn373271, Achn271311, Achn064221, Achn340291, Achn356331, Achn184431, Achn085091, Achn379941, Achn340961, Achn339281, Achn204941, Achn269611, Achn385391, Achn324671, Achn268731, Achn018091, Achn078671,
Achn300421, Achn054031, Achn144571, Achn219171, Achn008441, Achn117301, Achn138501, Achn154911, Achn072741, Achn287301, Achn002611, Achn322771, Achn329301, Achn273731, Achn058371, Achn086351, Achn377311, Achn214011, Achn113631, Achn082951, Achn207171, Achn157191, Achn372481, Achn017551, Achn363791,
Achn048641, Achn059081, Achn309651, Achn075641, Achn060081, Achn208841, Achn211561, Achn204901, Achn173881, Achn289561, Achn313691, Achn150421, Achn153721, Achn310501, Achn188391, Achn213091, Achn147331, Achn358801, Achn172201, Achn305111, Achn031791, Achn371821, Achn104271, Achn100691, Achn234421,
Achn229171, Achn037831, Achn161671, Achn153871, Achn138791, Achn265531, Achn194821, Achn245221, Achn276941, Achn048031, Achn224861, Achn104161, Achn251651, Achn191761, Achn120791, Achn335751, Achn064421, Achn117941, Achn237701, Achn172101, Achn060521, Achn129811, Achn007851, Achn325751, Achn250021,
Achn157551, Achn202511, Achn271551, Achn159741, Achn190151, Achn158111, Achn048071, Achn149501, Achn189901, Achn013201, Achn126561, Achn007611, Achn221831, Achn100661, Achn079501, Achn215841, Achn342481, Achn122991, Achn032931, Achn297151, Achn172571, Achn162051, Achn330781, Achn098701, Achn195011,
Achn311591, Achn149741, Achn043021, Achn146471, Achn197091, Achn049281, Achn383671, Achn112021, Achn156041, Achn343071, Achn159421, Achn388641, Achn175381, Achn052801, Achn232511, Achn244931, Achn301841, Achn177321, Achn374441, Achn040921, Achn229451, Achn099381, Achn294341, Achn141101, Achn389661,
Achn321441, Achn355381, Achn341361, Achn155171, Achn158431, Achn330621, Achn231481, Achn237601, Achn012841, Achn048331, Achn382551, Achn173361, Achn139771, Achn018971, Achn350431, Achn326191, Achn179851, Achn090191, Achn073331, Achn093131, Achn152221, Achn009371, Achn049861, Achn144511, Achn347581,
Achn368861, Achn000551, Achn291151, Achn374651, Achn300211, Achn252451, Achn371841, Achn055151, Achn209211, Achn282991, Achn222041, Achn188791, Achn222171, Achn180221, Achn026691, Achn138891, Achn109261, Achn221361, Achn196481, Achn012821, Achn196121, Achn136021, Achn170021, Achn301481, Achn092031,
Achn073041, Achn164831, Achn116461, Achn229011, Achn323221, Achn376731, Achn038831, Achn156201, Achn058811, Achn330401, Achn256581, Achn046681, Achn083631, Achn374631, Achn320231, Achn352711, Achn220581, Achn232581, Achn156611, Achn022971, Achn164051, Achn351251, Achn347681, Achn312981, Achn039391,
Achn275661, Achn148151, Achn198101, Achn313371, Achn210201, Achn357911, Achn012561, Achn334141, Achn212581, Achn040591, Achn303161, Achn024571, Achn236101, Achn183031, Achn052351, Achn049361, Achn164661, Achn169041, Achn022681, Achn261511, Achn333191, Achn130531, Achn120651, Achn072531, Achn175131,
Achn028341, Achn054241, Achn172431, Achn106201, Achn281431, Achn227451, Achn242161, Achn379231, Achn147941, Achn085671, Achn043361, Achn076271, Achn166401, Achn005811, Achn181271, Achn151451, Achn391131, Achn374021, Achn034691, Achn045181, Achn251861, Achn183501, Achn290221, Achn334601, Achn300221,
Achn213891, Achn271891, Achn187751, Achn322761, Achn085851, Achn345841, Achn103871, Achn350541, Achn109801, Achn001801, Achn047151, Achn040061, Achn329731, Achn094451, Achn077581, Achn234481, Achn170821, Achn016901, Achn271831, Achn290491, Achn349631, Achn297931, Achn068021, Achn015821, Achn188761,
Achn244111, Achn275411, Achn283521, Achn127171, Achn129071, Achn203081, Achn013781, Achn218021, Achn035691, Achn070481, Achn124911, Achn198311, Achn166701, Achn171631, Achn266661, Achn250131, Achn107201, Achn073221, Achn277181, Achn353861, Achn233861, Achn307961, Achn295661, Achn168241, Achn293231,
Achn223051, Achn045341, Achn225051, Achn316771, Achn151631, Achn264461, Achn182241, Achn057351, Achn330981, Achn363831, Achn284331, Achn157761, Achn338021, Achn064091, Achn010461, Achn021601, Achn211161, Achn035281, Achn048341, Achn049291, Achn364781, Achn112781, Achn024541, Achn047581, Achn327601,
Achn196181, Achn130371, Achn035351, Achn383661, Achn100971, Achn313391, Achn215411, Achn332921, Achn161041, Achn108931, Achn266601, Achn379981, Achn111201, Achn066461, Achn304871, Achn088041, Achn011181, Achn109771, Achn017861, Achn327161, Achn053941, Achn158441, Achn205861, Achn159291, Achn295811,
Achn009271, Achn136351, Achn128851, Achn190141, Achn100281, Achn345491, Achn341181, Achn163481, Achn244741, Achn216461, Achn043411, Achn039661, Achn064151, Achn283791, Achn105891, Achn030971, Achn171171, Achn294331, Achn185221, Achn294091, Achn029941, Achn213261, Achn106761, Achn067071, Achn065391,
Achn379951, Achn356251, Achn011531, Achn222161, Achn020181, Achn375601, Achn053211, Achn336601, Achn336201, Achn360751, Achn300201, Achn007291, Achn211131, Achn049131, Achn370491, Achn046441, Achn097581, Achn349831, Achn237011, Achn366481, Achn070771, Achn085541, Achn104471, Achn361291, Achn324431,
Achn081821, Achn230431, Achn354461, Achn232621, Achn370131, Achn046951, Achn042101, Achn262341, Achn083011, Achn360591, Achn175641, Achn111031, Achn049841, Achn263161, Achn246551, Achn107241, Achn067171, Achn370061, Achn153851, Achn190521, Achn336911, Achn323661, Achn237091, Achn305341, Achn088011,
Achn303041, Achn311561, Achn370421, Achn060851, Achn290251, Achn234191, Achn389181, Achn055541, Achn147151, Achn014271, Achn189981, Achn144971, Achn245811, Achn111061, Achn282451, Achn259231, Achn097701, Achn255571, Achn202671, Achn114401, Achn237381, Achn168491, Achn182321, Achn029261, Achn005971,
Achn115271, Achn180471, Achn099931, Achn002821, Achn208231, Achn047331, Achn321001, Achn080341, Achn303571, Achn086871, Achn261451, Achn186451, Achn266991, Achn228091, Achn012391, Achn113541, Achn027481, Achn382491, Achn116661, Achn065971, Achn101631, Achn173981, Achn172881, Achn052291, Achn033991,
Achn280391, Achn155081, Achn117201, Achn309871, Achn243021, Achn187681, Achn364601, Achn101791, Achn064511, Achn329041, Achn345101, Achn120301, Achn292751, Achn048891, Achn311891, Achn162671, Achn236331, Achn210171, Achn214691, Achn128401, Achn238671, Achn121911, Achn217941, Achn273011, Achn127491,
Achn171491, Achn079331, Achn109241, Achn111301, Achn182671, Achn035041, Achn124811, Achn090531, Achn339161, Achn117931, Achn108571, Achn264541, Achn187521, Achn180351, Achn204111, Achn260851, Achn055701, Achn138531, Achn230381, Achn141301, Achn043071, Achn038071, Achn356581, Achn027401, Achn185381,
Achn215691, Achn033851, Achn167511, Achn095271, Achn318121, Achn087741, Achn370341, Achn119781, Achn065151, Achn192171, Achn007601, Achn272841, Achn116281, Achn096501, Achn347111, Achn293141, Achn183061, Achn113841, Achn166471, Achn150531, Achn027491, Achn195651, Achn381741, Achn186561, Achn115181,
Achn273241, Achn173151, Achn170911, Achn355261, Achn233211, Achn076961, Achn084531, Achn373791, Achn221741, Achn245471, Achn285971, Achn202901, Achn091641, Achn141921, Achn288171, Achn210091, Achn180141, Achn358431, Achn383611, Achn003191, Achn243051, Achn072451, Achn085301, Achn268471, Achn137651,
Achn174601, Achn216511, Achn348181, Achn320221, Achn323731, Achn364441, Achn043401, Achn053431, Achn105861, Achn001511, Achn190731, Achn265791, Achn224991, Achn126121, Achn106641, Achn108701, Achn223031, Achn251461, Achn295071, Achn293131, Achn250461, Achn132601, Achn226431, Achn273801, Achn003771,
Achn063421, Achn368371, Achn367101, Achn336081, Achn230371, Achn166821, Achn116451, Achn047441, Achn377911, Achn027541, Achn143821, Achn018581, Achn187551, Achn206061, Achn052091, Achn365561, Achn106731, Achn261841, Achn031831, Achn355391, Achn119821, Achn388211, Achn310671, Achn049381, Achn279991,
Achn178741, Achn136211, Achn296781, Achn315971, Achn044761, Achn318901, Achn108821, Achn194341, Achn097811

Regulon: Achn051151 targets
